Tryptophan biosynthesis

Organism: Selaginella moellendorffii
Source: Plant Reactome R-SMO-1119494; GO: L-tryptophan biosynthetic process (GO:0000162)

Inferred computationally, by protein orthology, from the curated rice pathway; names of forms and residue numbers follow that pathway's proteins.

Parent pathway: Amino acid biosynthesis

Steps in order:

Reaction 1: Anthranilate synthase
Reaction: L-Gln + chorismate -> L-Glu + PYR + anthranilate
Compartment: chloroplast
Catalyst: anthranilate synthase, anthranilate synthase activity (EC 4.1.3.27)
Where:
  L-Gln = L-glutamine zwitterion
  chorismate = chorismic acid
  L-Glu = L-glutamate(1-)
  PYR = pyruvate
  anthranilate = anthranilic acid
  anthranilate synthase = complex of Homologues of anthranilate synthase alpha-subunit (Os03g0264400), Homologues of anthranilate synthase beta-subunit 1 (Os04g0463500)
  Homologues of anthranilate synthase alpha-subunit (Os03g0264400) = any of LOC9658362, LOC9653813
  Homologues of anthranilate synthase beta-subunit 1 (Os04g0463500) = any of LOC9643763, LOC9647816
Next: step 2

Reaction 2: Anthranilate phosphoribosyltransferase
Reaction: PRPP + anthranilate -> N-(5'-phosphoribosyl)-anthranilate + PPi
Compartment: chloroplast
Catalyst: anthranilate phosphoribosyltransferase, anthranilate phosphoribosyltransferase activity (EC 2.4.2.18)
Where:
  PRPP = 5-O-phosphono-alpha-D-ribofuranosyl diphosphate
  N-(5'-phosphoribosyl)-anthranilate = N-(5-phospho-beta-D-ribosyl)anthranilic acid
  anthranilate phosphoribosyltransferase = any of Homologues of anthranilate phosphoribosyltransferase (Os02g0131200), Homologues of anthranilate phosphoribosyltransferase (Os03g0126000)
  Homologues of anthranilate phosphoribosyltransferase (Os02g0131200) = any of LOC9650344, LOC9646225
  Homologues of anthranilate phosphoribosyltransferase (Os03g0126000) = any of LOC9660248, LOC9659327
Next: step 3

Reaction 3: Phosphoribosylanthranilate isomerase
Reaction: N-(5'-phosphoribosyl)-anthranilate -> 1-(o-carboxyphenylamino)-1'-deoxyribulose-5'-phosphate
Compartment: chloroplast
Catalyst: Homologues of phosphoribosylanthranilate isomerase (Os02g0266000), phosphoribosylanthranilate isomerase activity (EC 5.3.1.24)
Where:
  1-(o-carboxyphenylamino)-1'-deoxyribulose-5'-phosphate = 1-(2-carboxyphenylamino)-1-deoxy-D-ribulose 5-phosphate
  Homologues of phosphoribosylanthranilate isomerase (Os02g0266000) = any of LOC9657854, LOC9641814
Next: step 4

Reaction 4: indole-3-glycerol-phosphate synthase
Reaction: 1-(o-carboxyphenylamino)-1'-deoxyribulose-5'-phosphate -> CO2 + H2O + indole-3-glycerol-phosphate
Compartment: chloroplast
Catalyst: Homologues of indole-3-glycerol phosphate synthase (Os09g0255400), indole-3-glycerol-phosphate synthase activity (EC 4.1.1.48)
Where:
  indole-3-glycerol-phosphate = 1-C-(indol-3-yl)glycerol 3-phosphate
  Homologues of indole-3-glycerol phosphate synthase (Os09g0255400) = any of LOC9653384, LOC9657390
Next: step 5

Reaction 5: Indole-3-glycerol-phosphate lyase
Reaction: indole-3-glycerol-phosphate -> D-glyceraldehyde-3-phosphate + indole
Compartment: chloroplast
Catalyst: tryptophan synthase, indole-3-glycerol-phosphate lyase activity (EC 4.1.2.8)
Where:
  D-glyceraldehyde-3-phosphate = glyceraldehyde 3-phosphate
  indole = 1H-indole
  tryptophan synthase = complex of Homologues of Tryptophan synthase alpha-subunit (Os03g0797500), tryptophan synthase beta subunit
  Homologues of Tryptophan synthase alpha-subunit (Os03g0797500) = any of LOC9651065, LOC9643925, SELMODRAFT_97357, LOC9645034
  tryptophan synthase beta subunit = any of Homologues of tryptophan synthase beta chain 1 (Os08g0135900), Homologues of tryptophan synthase beta chain 2 (Os06g0632200)
  Homologues of tryptophan synthase beta chain 1 (Os08g0135900) = any of LOC9660903, LOC9652805
  Homologues of tryptophan synthase beta chain 2 (Os06g0632200) = any of LOC9636480, LOC9643468
Next: step 6

Reaction 6: Tryptophan synthase
Reaction: L-Ser + indole -> H2O + L-Trp
Compartment: chloroplast
Catalyst: tryptophan synthase, tryptophan synthase activity (EC 4.2.1.20)
Where:
  L-Ser = L-serine zwitterion
  L-Trp = L-tryptophan zwitterion

Genes (20): LOC9636480, LOC9641814, LOC9643468, LOC9643763, LOC9643925, LOC9645034, LOC9646225, LOC9647816, LOC9650344, LOC9651065, LOC9652805, LOC9653384, LOC9653813, LOC9657390, LOC9657854, LOC9658362, LOC9659327, LOC9660248, LOC9660903, SELMODRAFT_97357